Alanine, aspartate and glutamate metabolism - Oscillibacter hominis
KEGG pathway ohi00250
Organism: Oscillibacter hominis (Prokaryotes > Bacteria > Clostridia > Oscillibacter)
Derived from the reference map by orthology, which does not show that the pathway is active here.
Only part of this genome's gene assignments is listed here.
Class: Metabolism > Amino acid metabolism

Reactions:
  L-Glutamate <=> Ammonia + 2-Oxoglutarate. L-Glutamate + NADP+ + H2O <=> 2-Oxoglutarate + Ammonia + NADPH + H+ (R00248, EC 1.4.1.13, 1.4.1.4). Catalysed by glutamate dehydrogenase (NADP+): gdhA (H8790_03070); glutamate synthase (NADPH) small chain: gltA (H8790_07915).
  L-Glutamine + 2-Oxoglutarate => L-Glutamate. 2 L-Glutamate + NADP+ <=> L-Glutamine + 2-Oxoglutarate + NADPH + H+ (R00114, EC 1.4.1.13). Catalysed by glutamate synthase (NADPH) small chain: gltA.
  L-Glutamine => Ammonia + L-Glutamate. L-Glutamine + H2O <=> L-Glutamate + Ammonia (R00256, EC 3.5.1.2, 6.3.5.5). Catalysed by glutaminase: glsA (H8790_12005); carbamoyl-phosphate synthase large subunit: carB (H8790_12610); carbamoyl-phosphate synthase small subunit: carA (H8790_12615).
  L-Glutamine => Carbamoyl phosphate. 2 ATP + L-Glutamine + HCO3- + H2O <=> 2 ADP + Orthophosphate + L-Glutamate + Carbamoyl phosphate (R00575, EC 6.3.5.5). Catalysed by carbamoyl-phosphate synthase large subunit: carB; carbamoyl-phosphate synthase small subunit: carA.
  2-Oxoglutaramate => 2-Oxoglutarate. 2-Oxoglutaramate + H2O <=> 2-Oxoglutarate + Ammonia (R00269, EC 3.5.1.3). Catalysed by omega-amidase: H8790_04550.
  L-Glutamine => D-Glucosamine 6-phosphate. L-Glutamine + D-Fructose 6-phosphate <=> L-Glutamate + D-Glucosamine 6-phosphate (R00768, EC 2.6.1.16). Catalysed by glutamine---fructose-6-phosphate transaminase (isomerizing): glmS (H8790_07055).
  2-Oxosuccinamate => Oxaloacetate. 2-Oxosuccinamate + H2O <=> Oxaloacetate + Ammonia (R00348, EC 3.5.1.3). Catalysed by omega-amidase: H8790_04550.
  L-Aspartate <=> Oxaloacetate. L-Aspartate + 2-Oxoglutarate <=> Oxaloacetate + L-Glutamate (R00355, EC 2.6.1.1). Catalysed by aspartate aminotransferase: H8790_08825.
  L-Aspartate <=> L-Asparagine. ATP + L-Aspartate + L-Glutamine + H2O <=> AMP + Diphosphate + L-Asparagine + L-Glutamate (R00578, EC 6.3.5.4). Catalysed by asparagine synthase (glutamine-hydrolysing): asnB (H8790_13260).
  L-Aspartate => N-Carbamoyl-L-aspartate. Carbamoyl phosphate + L-Aspartate <=> Orthophosphate + N-Carbamoyl-L-aspartate (R01397, EC 2.1.3.2). Catalysed by aspartate carbamoyltransferase catalytic subunit: pyrB (H8790_02580).
  N-(L-Arginino)succinate => Fumarate. N-(L-Arginino)succinate <=> Fumarate + L-Arginine (R01086, EC 4.3.2.1). Catalysed by argininosuccinate lyase: argH (H8790_00025).
